MapMan bin: Protein homeostasis > ubiquitin-proteasome system > N-degron pathways > Arg/N-degron pathway > N-terminal modification > arginyl-tRNA-protein transferase (ATE)
Species: Capsicum annuum
Database: MapMan bin assignment (PLAZA 5.0)
Identifier: 19.2.1.2.1.2
Parent bin: Protein homeostasis > ubiquitin-proteasome system > N-degron pathways > Arg/N-degron pathway > N-terminal modification

Genes assigned to this bin (1):
- CAN.G17.11
